Pyrimidine catabolism in Bacillus thuringiensis HD571
Subsystem of AGORA2 Bacillus thuringiensis HD571, a genome-scale metabolic model of Bacillus thuringiensis HD571, version 2.01. It holds 12 reactions and 9 genes.

reaction | equation | compartment | EC | gene rule | PMID
Cytosine Deaminase | cytosine + H2O + H+ -> Ammonium + uracil | cytosol | 3.5.4.1 | Bacillus_thuringiensis_HD571__.RAST.CDS.2178 | -
Pyrimidine-Nucleoside Phosphorylase (Uracil) | phosphate + Uridine <-> alpha-D-Ribose 1-phosphate + uracil | cytosol | 2.4.2.2, 2.4.2.3 | Bacillus_thuringiensis_HD571__.RAST.CDS.4978 or Bacillus_thuringiensis_HD571__.RAST.CDS.1758 | -
pyrimidine nucleoside phosphorylase cytosine | cytosine + alpha-D-Ribose 1-phosphate <-> Cytidine + phosphate | cytosol | 2.4.2.2 | Bacillus_thuringiensis_HD571__.RAST.CDS.1758 or Bacillus_thuringiensis_HD571__.RAST.CDS.4978 | -
Cytidine Deaminase | Cytidine + H2O + H+ -> Ammonium + Uridine | cytosol | 3.5.4.5 | Bacillus_thuringiensis_HD571__.RAST.CDS.4979 or Bacillus_thuringiensis_HD571__.RAST.CDS.512 or Bacillus_thuringiensis_HD571__.RAST.CDS.1968 | -
DCMP Deaminase | dCMP + H2O + H+ <-> dUMP + Ammonium | cytosol | 3.5.4.12 | Bacillus_thuringiensis_HD571__.RAST.CDS.1993 | -
5-Nucleotidase (dUMP) | dUMP + H2O -> Deoxyuridine + phosphate | cytosol | 3.1.3.5, 3.1.3.89 | Bacillus_thuringiensis_HD571__.RAST.CDS.797 or Bacillus_thuringiensis_HD571__.RAST.CDS.1773 | -
5-Methylcytosine aminohydrolase | 5-Methylcytosine + H2O + H+ -> Ammonium + Thymine | cytosol | 3.5.4.1 | Bacillus_thuringiensis_HD571__.RAST.CDS.2178 | -
5-Nucleotidase (UMP) | H2O + UMP -> phosphate + Uridine | cytosol | 3.1.3.5 | Bacillus_thuringiensis_HD571__.RAST.CDS.1773 or Bacillus_thuringiensis_HD571__.RAST.CDS.797 | -
5-Nucleotidase (dCMP) | dCMP + H2O -> Deoxycytidine + phosphate | cytosol | 3.1.3.5, 3.1.3.89 | Bacillus_thuringiensis_HD571__.RAST.CDS.1773 or Bacillus_thuringiensis_HD571__.RAST.CDS.797 | -
Deoxycytidine Deaminase | Deoxycytidine + H2O + H+ -> Deoxyuridine + Ammonium | cytosol | 3.5.4.5 | Bacillus_thuringiensis_HD571__.RAST.CDS.4979 or Bacillus_thuringiensis_HD571__.RAST.CDS.1968 or Bacillus_thuringiensis_HD571__.RAST.CDS.512 | -
5-Nucleotidase (CMP) | CMP + H2O -> Cytidine + phosphate | cytosol | 3.1.3.5, 3.1.3.91 | Bacillus_thuringiensis_HD571__.RAST.CDS.797 or Bacillus_thuringiensis_HD571__.RAST.CDS.1773 | -
5-Nucleotidase (dTMP) | dTMP + H2O -> phosphate + Thymidine | cytosol | 3.1.3.35, 3.1.3.5, 3.1.3.89 | Bacillus_thuringiensis_HD571__.RAST.CDS.1773 or Bacillus_thuringiensis_HD571__.RAST.CDS.797 | -

Genes: Bacillus_thuringiensis_HD571__.RAST.CDS.2178, Bacillus_thuringiensis_HD571__.RAST.CDS.4979, Bacillus_thuringiensis_HD571__.RAST.CDS.512, Bacillus_thuringiensis_HD571__.RAST.CDS.1968, Bacillus_thuringiensis_HD571__.RAST.CDS.1993, Bacillus_thuringiensis_HD571__.RAST.CDS.797, Bacillus_thuringiensis_HD571__.RAST.CDS.1773, Bacillus_thuringiensis_HD571__.RAST.CDS.1758, Bacillus_thuringiensis_HD571__.RAST.CDS.4978